Organism: Hordeum vulgare
Source: MapMan bin assignment (PLAZA 5.0)

Component CcmFn (8):
Horvu_MOREX_4H01G405300 Horvu_MOREX_Un01G037400 Horvu_MOREX_Un01G061200 Horvu_MOREX_2H01G522600 Horvu_MOREX_Un01G053000 Horvu_MOREX_Un01G037500 Horvu_MOREX_4H01G250600 Horvu_MOREX_1H01G227000

Component CcmH (2):
Horvu_MOREX_1H01G433000, Horvu_MOREX_4H01G488800

MapMan bin: Cellular respiration > oxidative phosphorylation > cytochrome c > CCM cytochrome c maturation system (system I) > apocytochrome-heme assembly complex
Identifier: 2.4.4.2.3
Parent bin: Cellular respiration > oxidative phosphorylation > cytochrome c > CCM cytochrome c maturation system (system I)
Child terms with annotated genes: Cellular respiration > oxidative phosphorylation > cytochrome c > CCM cytochrome c maturation system (system I) > apocytochrome-heme assembly complex > component CcmFn (8); Cellular respiration > oxidative phosphorylation > cytochrome c > CCM cytochrome c maturation system (system I) > apocytochrome-heme assembly complex > component CcmH (2)
